Organism: Mus musculus (translated from human by orthology)

Regulation collected from pathway and interaction resources:
Atm (Serine-protein kinase ATM) acts on [this gene product] [SPIKE; PMID 17525332]

Target: Zkscan1
Identifier: Q8BGS3
Protein name: Zinc finger protein with KRAB and SCAN domains 1